# Naphthalene degradation - Clostridium felsineum DSM 794
KEGG pathway cfb00626
Organism: Clostridium felsineum DSM 794 (Prokaryotes > Bacteria > Clostridia > Clostridium)
Genes are placed on KEGG's reference pathway by orthology. The organism may not use every step.
Class: Metabolism > Xenobiotics biodegradation and metabolism

## Reactions
  1-Hydroxymethylnaphthalene => 1-Naphthaldehyde. 1-Hydroxymethylnaphthalene + NAD+ <=> 1-Naphthaldehyde + NADH + H+ (R06917, EC 1.1.1.1). Catalysed by S-(hydroxymethyl)glutathione dehydrogenase / alcohol dehydrogenase: adh_1 (CLFE_004910); acetaldehyde dehydrogenase / alcohol dehydrogenase: adhE_1 (CLFE_022470), adhE_2 (CLFE_046450).
  (2-Naphthyl)methanol => 2-Naphthaldehyde. (2-Naphthyl)methanol + NAD+ <=> 2-Naphthaldehyde + NADH + H+ (R06927, EC 1.1.1.1). Catalysed by S-(hydroxymethyl)glutathione dehydrogenase / alcohol dehydrogenase: adh_1; acetaldehyde dehydrogenase / alcohol dehydrogenase: adhE_1, adhE_2.
